DTTP biosynthesis in Myxococcus stipitatus DSM 14675

Class: Pyrimidine metabolism. Proteins placed by automatic annotation (unreviewed entries).

Member: thymidylate synthase (EC 2.1.1.45). Genes: thyA (MYSTI_06563, L7UFU2)
  dUMP + (6R)-5,10-methylene-5,6,7,8-tetrahydrofolate = 7,8-dihydrofolate + dTMP [RHEA:12104]
